# Terpenoid backbone biosynthesis - Thermothielavioides terrestris
KEGG pathway ttt00900
Organism: Thermothielavioides terrestris (Eukaryotes > Fungi > Ascomycetes > Sordariomycetes)
Projected from a reference pathway through KEGG orthologs, so not all of it need apply to this organism.
Class: Metabolism > Metabolism of terpenoids and polyketides

Terpenoids, also known as isoprenoids, are a large class of natural products consisting of isoprene (C5) units. There are two biosynthetic pathways, the mevalonate pathway and the non-mevalonate pathway or the MEP/DOXP pathway, for the terpenoid building blocks: isopentenyl diphosphate (IPP) and dimethylallyl diphosphate (DMAPP). The action of prenyltransferases then generates higher-order building blocks: geranyl diphosphate (GPP), farsenyl diphosphate (FPP), and geranylgeranyl diphosphate (GGPP), which are the precursors of monoterpenoids (C10), sesquiterpenoids (C15), and diterpenoids (C20), respectively. Condensation of these building blocks gives rise to the precursors of sterols (C30) and carotenoids (C40). The MEP/DOXP pathway is absent in higher animals and fungi, but in green plants the MEP/DOXP and mevalonate pathways co-exist in separate cellular compartments. The MEP/DOXP pathway, operating in the plastids, is responsible for the formation of essential oil monoterpenes and linalyl acetate, some sesquiterpenes, diterpenes, and carotenoids and phytol. The mevalonate pathway, operating in the cytosol, gives rise to triterpenes, sterols, and most sesquiterpenes.

C5 isoprenoid biosynthesis, mevalonate pathway (module M00095, complete in this genome)
(1) Acetyl-CoA <=> Acetoacetyl-CoA. 2 Acetyl-CoA <=> CoA + Acetoacetyl-CoA (R00238, EC 2.3.1.9). Catalysed by acetyl-CoA C-acetyltransferase: THITE_2115011, THITE_2156279.
(2) Acetoacetyl-CoA + Acetyl-CoA => (S)-3-Hydroxy-3-methylglutaryl-CoA. (S)-3-Hydroxy-3-methylglutaryl-CoA + CoA <=> Acetyl-CoA + H2O + Acetoacetyl-CoA (R01978, EC 2.3.3.10). Catalysed by hydroxymethylglutaryl-CoA synthase: THITE_127590.
(3) (S)-3-Hydroxy-3-methylglutaryl-CoA => (R)-Mevalonate. (R)-Mevalonate + CoA + 2 NADP+ <=> (S)-3-Hydroxy-3-methylglutaryl-CoA + 2 NADPH + 2 H+ (R02082, EC 1.1.1.34). Catalysed by hydroxymethylglutaryl-CoA reductase (NADPH): THITE_135005.
(4) (R)-Mevalonate => (R)-5-Phosphomevalonate. ATP + (R)-Mevalonate <=> ADP + (R)-5-Phosphomevalonate (R02245, EC 2.7.1.36). Catalysed by mevalonate kinase: THITE_57831.
(5) (R)-5-Phosphomevalonate => (R)-5-Diphosphomevalonate. ATP + (R)-5-Phosphomevalonate <=> ADP + (R)-5-Diphosphomevalonate (R03245, EC 2.7.4.2). Catalysed by phosphomevalonate kinase: THITE_35750.
(6) (R)-5-Diphosphomevalonate => Isopentenyl diphosphate. ATP + (R)-5-Diphosphomevalonate <=> ADP + Orthophosphate + Isopentenyl diphosphate + CO2 (R01121, EC 4.1.1.33). Catalysed by diphosphomevalonate decarboxylase: THITE_136252.
(7) Isopentenyl diphosphate <=> Dimethylallyl diphosphate (R01123, EC 5.3.3.2). Catalysed by isopentenyl-diphosphate Delta-isomerase: THITE_66557.

C10-C20 isoprenoid biosynthesis, non-plant eukaryotes (module M00367, complete in this genome)
(1) Dimethylallyl diphosphate + Isopentenyl diphosphate => Geranyl diphosphate. Dimethylallyl diphosphate + Isopentenyl diphosphate <=> Diphosphate + Geranyl diphosphate (R01658, EC 2.5.1.1). Catalysed by farnesyl diphosphate synthase: THITE_133921; geranylgeranyl diphosphate synthase, type III: THITE_2106347.
(2) Geranyl diphosphate + Isopentenyl diphosphate => trans,trans-Farnesyl diphosphate. Geranyl diphosphate + Isopentenyl diphosphate <=> Diphosphate + trans,trans-Farnesyl diphosphate (R02003, EC 2.5.1.10). Catalysed by farnesyl diphosphate synthase: THITE_133921; geranylgeranyl diphosphate synthase, type III: THITE_2106347.
(3) trans,trans-Farnesyl diphosphate + Isopentenyl diphosphate => Geranylgeranyl diphosphate. trans,trans-Farnesyl diphosphate + Isopentenyl diphosphate <=> Diphosphate + Geranylgeranyl diphosphate (R02061, EC 2.5.1.29). Catalysed by geranylgeranyl diphosphate synthase, type III: THITE_2106347.

Further reactions
- trans,trans-Farnesyl diphosphate => ditrans,polycis-Polyprenyl diphosphate. trans,trans-Farnesyl diphosphate + n Isopentenyl diphosphate <=> ditrans,polycis-Polyprenyl diphosphate + n Diphosphate (R05556, EC 2.5.1.87). Catalysed by ditrans,polycis-polyprenyl diphosphate synthase: THITE_2123211; dehydrodolichyl diphosphate syntase complex subunit NUS1: THITE_2044060.
- trans,trans-Farnesyl diphosphate => all-trans-Hexaprenyl diphosphate. trans,trans-Farnesyl diphosphate + 3 Isopentenyl diphosphate <=> all-trans-Hexaprenyl diphosphate + 3 Diphosphate (R09245, EC 2.5.1.83). Catalysed by hexaprenyl diphosphate synthase: THITE_2117141.
- trans,trans-Farnesyl diphosphate => S-Farnesyl protein. trans,trans-Farnesyl diphosphate + Protein-cysteine <=> S-Farnesyl protein + Diphosphate (R09844, EC 2.5.1.58). Catalysed by protein farnesyltransferase subunit beta: THITE_2109960; protein farnesyltransferase/geranylgeranyltransferase type-1 subunit alpha: THITE_39903.
- S-Farnesyl protein => Protein C-terminal S-farnesyl-L-cysteine. S-Farnesyl protein + H2O <=> Protein C-terminal S-farnesyl-L-cysteine + Peptide (R09845, EC 3.4.24.84). Catalysed by STE24 endopeptidase: THITE_2107126; intramembrane prenyl-peptidase: THITE_44263.
- Protein C-terminal S-farnesyl-L-cysteine => Protein C-terminal S-farnesyl-L-cysteine methyl ester. S-Adenosyl-L-methionine + Protein C-terminal S-farnesyl-L-cysteine <=> S-Adenosyl-L-homocysteine + Protein C-terminal S-farnesyl-L-cysteine methyl ester (R04496, EC 2.1.1.100). Catalysed by protein-S-isoprenylcysteine O-methyltransferase: THITE_2119827.
- Farnesylcysteine => 2-trans,6-trans-Farnesal. Farnesylcysteine + Oxygen + H2O <=> 2-trans,6-trans-Farnesal + L-Cysteine + Hydrogen peroxide (R09562, EC 1.8.3.5, 1.8.3.6). Catalysed by prenylcysteine oxidase / farnesylcysteine lyase: THITE_2145487.
- Geranylgeranyl diphosphate => all-trans-Hexaprenyl diphosphate. Geranylgeranyl diphosphate + 2 Isopentenyl diphosphate <=> all-trans-Hexaprenyl diphosphate + 2 Diphosphate (R09246, EC 2.5.1.82). Catalysed by hexaprenyl diphosphate synthase: THITE_2117141.

Compounds on the reference map, across all species
Pyruvate; Acetyl-CoA; D-Glyceraldehyde 3-phosphate; Isopentenyl diphosphate; Dimethylallyl diphosphate; Acetoacetyl-CoA; Geranyl diphosphate; Geranylgeranyl diphosphate; (S)-3-Hydroxy-3-methylglutaryl-CoA; (R)-Mevalonate; trans,trans-Farnesyl diphosphate; Dolichyl diphosphate; (R)-5-Phosphomevalonate; (2E,6E)-Farnesol; (R)-5-Diphosphomevalonate; all-trans-Hexaprenyl diphosphate; cis-1,4-Polyisoprene; 2-trans,6-trans-Farnesal; all-trans-Nonaprenyl diphosphate; all-trans-Octaprenyl diphosphate; all-trans-Heptaprenyl diphosphate; Protein C-terminal S-farnesyl-L-cysteine; di-trans,poly-cis-Undecaprenyl diphosphate; Protein C-terminal S-farnesyl-L-cysteine methyl ester; Phytyl diphosphate; ditrans,polycis-Polyprenyl diphosphate; 2-C-Methyl-D-erythritol 4-phosphate; 4-(Cytidine 5'-diphospho)-2-C-methyl-D-erythritol; 2-Phospho-4-(cytidine 5'-diphospho)-2-C-methyl-D-erythritol; 1-Deoxy-D-xylulose 5-phosphate; 2-C-Methyl-D-erythritol 2,4-cyclodiphosphate; 1-Hydroxy-2-methyl-2-butenyl 4-diphosphate; Isoprene; 2-cis,6-trans-Farnesyl diphosphate; all-trans-Decaprenyl diphosphate; trans,octacis-Decaprenyl diphosphate; Farnesylcysteine; 2-cis,6-cis-Farnesyl diphosphate; tritrans,heptacis-Undecaprenyl diphosphate; trans,polycis-Polyprenyl diphosphate; S-Farnesyl protein; trans,trans-Farnesyl phosphate; Isopentenyl phosphate; (R)-Mevalonate 3-phosphate; (R)-Mevalonate 3,5-bisphosphate

Modules complete in this genome
- C10-C20 isoprenoid biosynthesis, non-plant eukaryotes (M00367)
- C5 isoprenoid biosynthesis, mevalonate pathway (M00095)
